Ubiquinone and other terpenoid-quinone biosynthesis in Microbacterium oleivorans NBRC 103075
Subsystem of AGORA2 Microbacterium oleivorans NBRC 103075, a genome-scale metabolic model of Microbacterium oleivorans NBRC 103075, version 2.01. It holds 19 reactions and 11 genes.
Reactions are grouped by the subsystem they have in other AGORA2 strains.

1. S-adenosylmethione:2-demthylmenaquinone methyltransferase (menaquinone 8)
   2-Demethylmenaquinone 8 + S-Adenosyl-L-methionine <-> S-Adenosyl-L-homocysteine + H+ + Menaquinone 8  (cytoplasm)
   Genes: g.241914.CDS.1399

2. 2-heptaprenyl-1,4-naphthoquinone methyltransferase (EC 2.1.1.163), EC 2.1.1.-
   S-Adenosyl-L-methionine + Demethylphylloquinone <-> S-Adenosyl-L-homocysteine + H+ + phylloquinone  (cytoplasm)
   Genes: g.241914.CDS.1399

3. Hydroxybenzoate octaprenyltransferase, EC 2.5.1.39
   4-hydroxybenzoate + all-trans-Octaprenyl diphosphate -> 3-Octaprenyl-4-hydroxybenzoate + Diphosphate  (cytoplasm)

4. Octaprenyl-hydroxybenzoate decarboxylase, EC 4.1.1.-
   3-Octaprenyl-4-hydroxybenzoate + H+ -> 2-Octaprenylphenol + CO2  (cytoplasm)

5. R04987, EC 1.14.13.-
   2-Octaprenylphenol + H+ + NADPH + O2 -> 2-Octaprenyl-6-hydroxyphenol + H2O + NADP+  (cytoplasm)
   Genes: g.241914.CDS.1556

6. 2-octaprenyl-6-hydroxyphenol methylase, EC 2.1.1.222, 2.1.1.64
   2-Octaprenyl-6-hydroxyphenol + S-Adenosyl-L-methionine -> 2-Octaprenyl-6-methoxyphenol + S-Adenosyl-L-homocysteine + H+  (cytoplasm)

7. 2-octaprenyl-6-methoxyphenol hydroxylase (anaerobic), EC 1.14.13.-
   2-Octaprenyl-6-methoxyphenol + 2 ATP + 3 H2O + NAD+ -> 2-Octaprenyl-6-methoxy-1,4-benzoquinol + 2 ADP + 3 H+ + NADH + 2 phosphate  (cytoplasm)

8. 2-Octaprenyl-6-methoxy-benzoquinol methylase, EC 2.1.1.201
   2-Octaprenyl-6-methoxy-1,4-benzoquinol + S-Adenosyl-L-methionine -> 2-Octaprenyl-3-methyl-6-methoxy- 1,4-benzoquinol + S-Adenosyl-L-homocysteine + H+  (cytoplasm)

9. 2-Octaprenyl-3-methyl-6-methoxy-1,4-benzoquinol hydroxylase (anaerobic), EC 1.14.13.-
   2-Octaprenyl-3-methyl-6-methoxy- 1,4-benzoquinol + 2 ATP + 3 H2O + NAD+ -> 2-Octaprenyl-3-methyl-5-hydroxy-6-methoxy-1,4-benzoquinol + 2 ADP + 3 H+ + NADH + 2 phosphate  (cytoplasm)

10. 3-Dimethylubiquinonol 3-methyltransferase, EC 2.1.1.64
   2-Octaprenyl-3-methyl-5-hydroxy-6-methoxy-1,4-benzoquinol + S-Adenosyl-L-methionine -> S-Adenosyl-L-homocysteine + H+ + Ubiquinol-8  (cytoplasm)

11. 2-Octaprenylphenol hydroxylase (anaerobic)
   2-Octaprenylphenol + 2 ATP + 3 H2O + NAD+ -> 2-Octaprenyl-6-hydroxyphenol + 2 ADP + 3 H+ + NADH + 2 phosphate  (cytoplasm)

12. isochorismate synthase, EC 5.4.99.6
   chorismate <-> Isochorismate  (cytoplasm)
   Genes: g.241914.CDS.1923 or g.241914.CDS.1923 or g.241914.CDS.1923

13. 2-succinyl-5-enolpyruvyl-6-hydroxy-3-cyclohexene-1-carboxylic-acid synthase, EC 2.2.1.9
   2-Oxoglutarate + H+ + Isochorismate -> 2-Succinyl-5-enolpyruvyl-6-hydroxy-3-cyclohexene-1-carboxylate + CO2  (cytoplasm)
   Genes: g.241914.CDS.1456

14. 2-succinyl-6-hydroxy-2,4-cyclohexadiene-1-carboxylate synthase, EC 4.2.99.20
   2-Succinyl-5-enolpyruvyl-6-hydroxy-3-cyclohexene-1-carboxylate -> 2-Succinyl-6-hydroxy-2,4-cyclohexadiene-1-carboxylate + Pyruvate  (cytoplasm)
   Genes: g.241914.CDS.648

15. O-succinylbenzoate-CoA synthase, EC 4.2.1.-
   2-Succinyl-6-hydroxy-2,4-cyclohexadiene-1-carboxylate -> H2O + o-Succinylbenzoate  (cytoplasm)
   Genes: g.241914.CDS.1703 or g.241914.CDS.470

16. o-succinylbenzoate-CoA ligase, EC 6.2.1.26
   ATP + CoA + o-Succinylbenzoate -> AMP + Diphosphate + O-Succinylbenzoyl-CoA  (cytoplasm)
   Genes: g.241914.CDS.1794

17. naphthoate synthase, EC 4.1.3.36
   O-Succinylbenzoyl-CoA -> CoA + 1,4-Dihydroxy-2-naphthoate  (cytoplasm)
   Genes: g.241914.CDS.1109 or g.241914.CDS.1887

18. 1,4-dihydroxy-2-naphthoate octaprenyltransferase (EC 2.5.1.74)
   1,4-Dihydroxy-2-naphthoate + Phytyl diphosphate <-> CO2 + Demethylphylloquinone + H+ + Diphosphate  (cytoplasm)
   Genes: g.241914.CDS.130

19. 1,4-dihydroxy-2-naphthoate octaprenyltransferase, EC 2.5.1.74
   1,4-Dihydroxy-2-naphthoate + H+ + all-trans-Octaprenyl diphosphate -> 2-Demethylmenaquinol 8 + CO2 + Diphosphate  (cytoplasm)
   Genes: g.241914.CDS.130

Genes: g.241914.CDS.1399, g.241914.CDS.130, g.241914.CDS.1923, g.241914.CDS.1556, g.241914.CDS.1109, g.241914.CDS.1887, g.241914.CDS.1456, g.241914.CDS.648, g.241914.CDS.1794, g.241914.CDS.1703, g.241914.CDS.470